A KEGG organism pathway
Organism: Sphaerochaeta pleomorpha (Prokaryotes > Bacteria > Spirochaetota > Sphaerochaeta)
Derived from the reference map by orthology, which does not show that the pathway is active here.

## Reactions
  3-Oxohexanoyl-CoA <=> Butanoyl-CoA + Acetyl-CoA. Acetyl-CoA + Butanoyl-CoA <=> CoA + 3-Oxohexanoyl-CoA (R01177, EC 2.3.1.9). Catalysed by acetyl-CoA C-acetyltransferase: SpiGrapes_0204.
  Acetoacetyl-CoA <=> Acetyl-CoA. 2 Acetyl-CoA <=> CoA + Acetoacetyl-CoA (R00238, EC 2.3.1.9). Catalysed by acetyl-CoA C-acetyltransferase: SpiGrapes_0204.
  Hexadecanoic acid <=> Palmitoyl-CoA. ATP + Hexadecanoic acid + CoA <=> AMP + Palmitoyl-CoA + Diphosphate (R01280, EC 6.2.1.3). Catalysed by long-chain-fatty-acid---CoA ligase: SpiGrapes_1162, SpiGrapes_3013, SpiGrapes_3244, SpiGrapes_3259, SpiGrapes_3262.
  Primary alcohol <=> Aldehyde. Primary alcohol + NAD+ <=> Aldehyde + NADH + H+ (R00623, EC 1.1.1.1). Catalysed by acetaldehyde dehydrogenase / alcohol dehydrogenase: SpiGrapes_1027.
  Aldehyde <=> Fatty acid. Aldehyde + NAD+ + H2O <=> Fatty acid + NADH + H+ (R00631, EC 1.2.1.3). Catalysed by aldehyde dehydrogenase (NAD+): SpiGrapes_0617.

This pathway is Fatty acid degradation - Sphaerochaeta pleomorpha.
KEGG pathway sgp00071
Class: Metabolism > Lipid metabolism

## Modules complete in this genome
  beta-Oxidation, acyl-CoA synthesis (M00086)
